D-alanine biosynthesis in Sutterella megalosphaeroides

Class: Amino-acid biosynthesis. Proteins placed by automatic annotation (unreviewed entries).

Sub-pathway: D-alanine from L-alanine
Step 1 of 1: alanine racemase (EC 5.1.1.1). Genes: SUTMEG_06810 (A0A2Z6IA66)
  L-alanine = D-alanine [RHEA:20249]
